S-adenosyl-L-methionine biosynthesis in Microbotryum intermedium

Class: Amino-acid biosynthesis. Proteins placed by automatic annotation (unreviewed entries).

Sub-pathway: S-adenosyl-L-methionine from L-methionine
Step 1 of 1: methionine adenosyltransferase (EC 2.5.1.6). Genes: BQ2448_6808 (A0A238FTF6)
  L-methionine + ATP + H2O = S-adenosyl-L-methionine + phosphate + diphosphate [RHEA:21080]
